Organism: Rattus norvegicus (translated from human by orthology)
Evidence: text mining, prediction, high-throughput screens or automatic expansion of pathway diagrams; not curated as such by hand

Text-mined or predicted regulation:
Transcription factors without a cited paper, each regulates transcription of [this gene product]: A0A8I5ZMQ8, A6IHU9, Ets1, Foxa1, Foxp1, Gata3, Spi1, Tfap2c [PAZAR, DoRothEA confidence D]; Tp53 [PAZAR, ReMap, DoRothEA confidence B]; Zfp263 [ENCODE-proximal, PAZAR, DoRothEA confidence D]

Target: Cdc50a
Identifier: A0A0G2JXG3